Organism: Leptospira kanakyensis. Proteins placed by automatic annotation (unreviewed entries).

Sub-pathway: XMP from IMP
Step 1 of 1: IMP dehydrogenase (EC 1.1.1.205). Genes: guaB (EHQ18_07235, A0A6N4QK14)
  IMP + NAD(+) + H2O = XMP + NADH + H(+) [RHEA:11708]

Pathway: XMP biosynthesis via de novo pathway (purine metabolism) in Leptospira kanakyensis.
